Homologous recombination - Aurantiacibacter atlanticus
KEGG pathway ery03440
Organism: Aurantiacibacter atlanticus (Prokaryotes > Bacteria > Alphaproteobacteria > Aurantiacibacter)
Projected from a reference pathway through KEGG orthologs, so not all of it need apply to this organism.
Class: Genetic Information Processing > Replication and repair

## Genes
CP97_10575: single-stranded DNA-specific exonuclease [K07462; EC 3.1.-.-]
CP97_05100: single-stranded DNA-binding protein [K03111]
CP97_05150: single-stranded DNA-binding protein [K03111]
CP97_00600: single-stranded DNA-binding protein [K03111]
CP97_13380: single-stranded DNA-binding protein [K03111]
CP97_15076: single stranded DNA-binding protein [K03111]
CP97_14904: single-stranded DNA-binding protein [K03111]
CP97_14944: single-stranded DNA-binding protein [K03111]
CP97_11885: recombinational DNA repair ATPase [K03629]
CP97_06985: hypothetical protein [K03584]
CP97_11165: recombinational DNA repair protein [K06187]
CP97_07540: recombinase RecA [K03553]
CP97_03335: DNA polymerase I [K02335; EC 2.7.7.7]
CP97_04250: Holliday junction ATP-dependent DNA helicase RuvA [K03550]
CP97_04260: Holliday junction ATP-dependent DNA helicase RuvB [K03551; EC 5.6.2.4]
CP97_00825: crossover junction endodeoxyribonuclease RuvC [K01159; EC 3.1.21.10]
CP97_09225: ATP-dependent DNA helicase RecG [K03655; EC 5.6.2.4]
CP97_09255: DNA polymerase III subunit alpha [K02337; EC 2.7.7.7]
CP97_07915: DNA polymerase III subunit beta [K02338; EC 2.7.7.7]
CP97_08505: DNA polymerase III subunit gamma/tau [K02343; EC 2.7.7.7]
CP97_01475: DNA polymerase III delta subunit [K02340; EC 2.7.7.7]
CP97_10115: DNA polymerase III subunit delta' [K02341; EC 2.7.7.7]
CP97_02090: DNA polymerase III subunit epsilon [K02342; EC 2.7.7.7]
CP97_11430: DNA polymerase III, chi subunit [K02339; EC 2.7.7.7]
CP97_10800: primosome assembly protein PriA [K04066; EC 5.6.2.4]
